Glycogen biosynthesis in Desulfomicrobium orale DSM 12838

Class: Glycan biosynthesis. Proteins placed by automatic annotation (unreviewed entries).

Member: starch synthase (EC 2.4.1.21). Genes: glgA (AXF15_09770, A0A0X8JQY5)
  [(1->4)-alpha-D-glucosyl](n) + ADP-alpha-D-glucose = [(1->4)-alpha-D-glucosyl](n+1) + ADP + H(+) [RHEA:18189]
Other members. Genes: glgB (AXF15_04860, A0A0X8JPC1)
